# Butanoate metabolism - Geobacillus icigianus
KEGG pathway gic00650
Organism: Geobacillus icigianus (Prokaryotes > Bacteria > Bacilli > Geobacillus)
Genes are placed on KEGG's reference pathway by orthology. The organism may not use every step.
Only part of this genome's gene assignments is listed here.
Class: Metabolism > Carbohydrate metabolism

Reactions
  Succinate <=> Fumarate. Quinone + Succinate <=> Hydroquinone + Fumarate (R02164, EC 1.3.5.1). Catalysed by succinate dehydrogenase flavoprotein subunit: sdhA (ACPVTF_13685); succinate dehydrogenase iron-sulfur subunit: sdhB (ACPVTF_13680).
  Pyruvate => (S)-2-Acetolactate. (S)-2-Acetolactate + CO2 <=> 2 Pyruvate (R00226, EC 2.2.1.6). Catalysed by acetolactate synthase I/III small subunit: ilvN (ACPVTF_13630).
  Butanoyl-CoA <=> Butanoylphosphate. Butanoyl-CoA + Orthophosphate <=> CoA + Butanoylphosphate (R01174, EC 2.3.1.19). Catalysed by phosphate butyryltransferase: yqiS (ACPVTF_12185).
  Butanoic acid <=> Butanoylphosphate. ATP + Butanoic acid <=> ADP + Butanoylphosphate (R01688, EC 2.7.2.7). Catalysed by butyrate kinase: buk (ACPVTF_12175).
